# Regulation of actin cytoskeleton - Hemiscyllium ocellatum (epaulette shark)
KEGG pathway hoc04810
Organism: Hemiscyllium ocellatum (epaulette shark) (Eukaryotes > Animals > other Vertebrates > Cartilaginous fishes)
Derived from the reference map by orthology, which does not show that the pathway is active here.
Class: Cellular Processes > Cell motility

Interactions and regulation (reference wiring, genes placed by orthology)
1-Acyl-sn-glycerol 3-phosphate activates lpar1 group (lpar1, lpar2a, lpar4, 132830247 [LPAR2], 132835178 [LPAR4], 132835280 [LPAR4]).
lpar1 group activates gna12a/gna13a/132831524 [GNA12].
gna12a/gna13a/132831524 [GNA12] activates 132829722 [ARHGEF12].
132829722 [ARHGEF12] activates rhocb/132822248 [RHOA]/132829929 [RHOA].
rhocb/132822248 [RHOA]/132829929 [RHOA] activates rock1/rock2a and diaph2/132823514 [DIAPH2].
rhocb/132822248 [RHOA]/132829929 [RHOA] inhibits rac3a group (rac3a, 132825385 [RAC1], 132831498 [RAC1], 132831499 [RAC1]).
rac3a group activates iqgap1/iqgap3/iqgap2, 132827966 [BAIAP2] and pak1 group (pak1, pak4, 132821958 [PAK2], 132820398 [PAK3], 132819525 [PAK5], 132818074 [PAK6]).
rac3a group inhibits the complex of 132817227 [ABI2] + nckap1/132805843 [NCKAP1] + cyfip1/cyfip2.
pak1 group phosphorylates arhgef6/132816363 [ARHGEF7] and limk1a.
pak1 group inhibits mylk3 group (mylk3, mylk4b, 132817098 [MYLK], 132830892 [MYLK]) by phosphorylation.
arhgef6/132816363 [ARHGEF7] activates git1 and rac3a group.
arhgef6/132816363 [ARHGEF7] inhibits 132829722 [ARHGEF12].
git1 inhibits 132827187 [PXN]/132834481 [PXN].
mylk3 group phosphorylates myl7 group (myl7, myl12.1, 132827118 [MYL2], 132833455 [MYL5], 132822971 [MYL9], 132830564 [MYL10]).
limk1a inhibits cfl2/132819832 [CFL]/132836095 [CFL] by phosphorylation.
The complex of 132817227 [ABI2] + nckap1/132805843 [NCKAP1] + cyfip1/cyfip2 inhibits the complex of wasf1 + brk1.
The complex of wasf1 + brk1 activates arpc1b group (arpc1b, arpc2, arpc3, arpc5lb, 132819906 [ACTR2], 132816149 [ACTR3], 132817059 [ACTR3], 132825499 [ARPC1A_B], 132822282 [ARPC4], 132819040 [ARPC5]).
132827966 [BAIAP2] activates wasf2.
wasf2 activates arpc1b group.
rock1/rock2a activates myl7 group.
rock1/rock2a phosphorylates slc9a1a, pip4k2aa group (pip4k2aa, pikfyve, 132824894 [PIP5K], 132829234 [PIP5K], 132808959 [PIP4K2], 132831016 [PIP4K2]) and limk1a.
rock1/rock2a inhibits ppp1cc group (ppp1cc, ppp1cb, zmp:0000001167, ppp1r12a, 132828413 [PPP1R12B], 132831243 [PPP1R12C]) by phosphorylation.
pip4k2aa group is linked to 132834896 [VCL] and actn1/132836592 [ACTN1_4] via 1-Phosphatidyl-D-myo-inositol 4,5-bisphosphate/1-Phosphatidyl-1D-myo-inositol 3,4-bisphosphate.
slc9a1a activates ezrb/msna/132816457 [RDX].
ppp1cc group inhibits myl7 group by dephosphorylation.
diaph2/132823514 [DIAPH2] activates pfn4 group (pfn4, 132821429 [PFN], 132829913 [PFN], 132831467 [PFN], 132835257 [PFN], 132836900 [PFN]).
132834992 [CXCL12]/132834996 [CXCL12] activates 132817406 [CXCR4].
132817406 [CXCR4] activates gna12a/gna13a/132831524 [GNA12].
f2 activates 132822485 [F2R]/132827166 [F2R].
132822485 [F2R]/132827166 [F2R] activates gna12a/gna13a/132831524 [GNA12].
132824540 [INS] activates egfra group (egfra, pdgfra, pdgfrb, 132836850 [FGFR1], 132826283 [FGFR2], si:ch211-167j9.5, 132828619 [FGFR3], 132823310 [FGFR4]).
egfra group activates sos2/132819837 [SOS].
sos2/132819837 [SOS] activates nras group (nras, rras2, 132824459 [HRAS], 132826791 [KRAS], 132831454 [KRAS], 132831165 [RRAS2], 132817024 [MRAS]).
nras group activates braf group (braf, raf1b, mos, 132814149 [ARAF]), pik3cb group (pik3cb, pik3cd, pik3r3b, pik3r1, 132835344 [PIK3CA_B_D]) and arhgef6.
braf group phosphorylates map2k1/map2k2a.
map2k1/map2k2a phosphorylates mapk1.
mapk1 inhibits rock1/rock2a by phosphorylation.
arhgef6 activates rac3a group.
egf group (egf, fgf2, fgf5, fgf16, fgf9, fgf24, fgf4, fgf3, fgf8b, fgf22, fgf7, fgf19, pdgfd, pdgfc, 132823253 [FGF1], 132816785 [FGF], 132818787 [FGF], 132819179 [FGF], 132823150 [FGF], 132828171 [FGF], 132836918 [FGF], 132814826 [FGF19], 132826606 [FGF23], 132825167 [PDGFA], 132831333 [PDGFB]) activates egfra group.
132817267 [FN1] activates itga1 group (itga1, itga2.2, itga3b, itga4, itga8, itga9, itga10, itga11a, itgav, itgb2, itgb4, itgb5, itgb6, itgb8, 132805742 [ITGA5], 132817116 [ITGA6], 132805812 [ITGA7], 132830713 [ITGA8], 132808897 [ITGAM], 132830416 [ITGAE], 132815812 [ITGB1], 132816136 [ITGB1], 132830920 [ITGB3]).
itga1 group activates 132822974 [SRC] and the complex of crkl/crk + bcar1 + 132815081 [PTK2].
132822974 [SRC] phosphorylates arhgap35a.
arhgap35a inhibits rhocb/132822248 [RHOA]/132829929 [RHOA].
The complex of crkl/crk + bcar1 + 132815081 [PTK2] activates dock1.
dock1 activates rac3a group.
Acetylcholine activates chrm2a group (chrm2a, chrm4a, chrm5b, 132818010 [BDKRB2], 132818435 [BDKRB2], 132832439 [CHRM2], 132832456 [CHRM2], 132832579 [CHRM2], 132832582 [CHRM2], 132832584 [CHRM2], 132832585 [CHRM2], 132832587 [CHRM2], 132832591 [CHRM2], 132832592 [CHRM2], 132832593 [CHRM2], 132832594 [CHRM2], 132832595 [CHRM2], 132832597 [CHRM2], 132832599 [CHRM2], 132832602 [CHRM2], 132832605 [CHRM2], 132832606 [CHRM2], 132832607 [CHRM2], 132836323 [CHRM2], 132819372 [CHRM3]).
chrm2a group activates 132819067 [GNG12].
132819067 [GNG12] activates fgd and pak1 group.
fgd activates cdc42.
cdc42 activates pak1 group, iqgap1/iqgap3/iqgap2, 132816349 [DIAPH3] and 132824983 [WASL].
132816349 [DIAPH3] activates 132827966 [BAIAP2].
132827966 [BAIAP2] activates enah.
132824983 [WASL] activates arpc1b group.
c5 group (c5, c8a, c9, 132829809 [C7]) activates akt3a/132818315 [AKT]/132836721 [AKT].
akt3a/132818315 [AKT]/132836721 [AKT] activates rgcc/132820191 [RGCC] by phosphorylation.
rgcc/132820191 [RGCC] activates rhocb/132822248 [RHOA]/132829929 [RHOA].
vav2 group (vav2, tiam1a, 132818574 [VAV], 132836055 [VAV]) is linked to pik3cb group via Phosphatidylinositol-3,4,5-trisphosphate.
vav2 group activates rac3a group.
apc/apc2 activates 132816471 [ARHGEF4_29] group (132816471 [ARHGEF4_29], 132821356 [ARHGEF4_29], 132821357 [ARHGEF4_29], 132821934 [ARHGEF4_29]).
132816471 [ARHGEF4_29] group activates rac3a group.
actb2 group (actb2, 132815054 [ACTB_G1], 132815056 [ACTB_G1], 132815057 [ACTB_G1], 132815131 [ACTB_G1], 132815132 [ACTB_G1], 132815133 [ACTB_G1], 132815134 [ACTB_G1], 132828025 [ACTB_G1]) binds arpc1b group.
132807940 [CYRI]/132813608 [CYRI] inhibits rac3a group.
actb2 group binds cfl2/132819832 [CFL]/132836095 [CFL], pfn4 group and 132823408 [TMSB4].
ssh2a/132827448 [SSH] dephosphorylates cfl2/132819832 [CFL]/132836095 [CFL].
132825314 [MYH9s]/132827645 [MYH9s]/132831254 [MYH9s] binds actb2 group and myl7 group.
132834896 [VCL] is linked to pip4k2aa group via 1-Phosphatidyl-D-myo-inositol 4,5-bisphosphate/1-Phosphatidyl-1D-myo-inositol 3,4-bisphosphate.
pip4k2aa group inhibits scin/gsna/132819169 [GSN].

Genes
iqgap3 (132805502): ras GTPase-activating-like protein IQGAP3 [K05767]
itga10 (132805507): integrin alpha-10 [K06586]
132805742: integrin alpha-5-like [K06484]
132805812: integrin alpha 7 [K06583]
132805843: NCK-associated protein 1 [K05750]
pfn4 (132806468): profilin-4 [K05759]
132807940: CYFIP-related Rac1 interactor [K27976]
132808897: integrin alpha-D-like [K06461]
132808959: phosphatidylinositol 5-phosphate 4-kinase type-2 gamma-like isoform X1 [K00920; EC 2.7.1.149]
itga1 (132810559): integrin alpha-1 [K06480]
itga2.2 (132810713): integrin alpha-2 [K06481]
itga9 (132812346): integrin alpha-9 [K06585]
132813608: CYFIP-related Rac1 interactor [K27976]
132814149: RAF proto-oncogene serine/threonine-protein kinase-like [K08845; EC 2.7.11.1]
mos (132814232): proto-oncogene serine/threonine-protein kinase mos [K04367; EC 2.7.11.1]
rock1 (132814782): rho-associated protein kinase 1 [K04514; EC 2.7.11.39]
132814826: fibroblast growth factor 19 [K22603]
myl12.1 (132814948): myosin, light chain 12, genome duplicate 1 [K12757]
132815054: actin, cytoplasmic type 5-like isoform X1 [K05692]
132815056: actin, cytoplasmic type 5-like isoform X1 [K05692]
132815057: actin-3-like [K05692]
132815081: focal adhesion kinase 1 isoform X1 [K05725; EC 2.7.10.2]
132815131: actin, non-muscle 6.2-like [K05692]
132815132: actin, non-muscle 6.2 [K05692]
132815133: actin, non-muscle 6.2-like [K05692]
132815134: actin, non-muscle 6.2-like [K05692]
pdgfra (132815312): platelet-derived growth factor receptor alpha [K04363; EC 2.7.10.1]
scin (132815684): adseverin [K05768]
egfra (132815743): epidermal growth factor receptor isoform X1 [K04361; EC 2.7.10.1]
itga8 (132815769): integrin alpha-8 [K06584]
132815812: integrin beta-1-like [K05719]
itgb8 (132815934): integrin beta-8 [K06591]
pip4k2aa (132816118): phosphatidylinositol 5-phosphate 4-kinase type-2 alpha [K00920; EC 2.7.1.149]
132816136: integrin beta-1-like isoform X1 [K05719]
132816149: actin-related protein 3 [K18584]
132816349: diaphanous 3 [K05745]
132816363: Rho guanine nucleotide exchange factor 7 [K13710]
pdgfd (132816450): platelet-derived growth factor D isoform X1 [K05450]
132816457: radixin [K05762]
132816471: Rho guanine nucleotide exchange factor 4/29 [K05769]
cyfip1 (132816532): cytoplasmic FMR1-interacting protein 1 homolog [K05749]
pak1 (132816550): serine/threonine-protein kinase PAK 1 isoform X1 [K04409; EC 2.7.11.1]
egf (132816749): pro-epidermal growth factor isoform X1 [K04357]
132816785: fibroblast growth factor [K04358]
132817024: Ras-related protein M-Ras [K07831]
132817059: actin-related protein 3 [K18584]
itgb5 (132817070): integrin beta-5 [K06588]
itgb6 (132817082): integrin beta-6 isoform X1 [K06589]
132817098: myosin light chain kinase, smooth muscle-like [K00907; EC 2.7.11.18]
132817116: integrin alpha-6-like [K06485]
nckap1 (132817142): nck-associated protein 1 [K05750]
itgav (132817146): integrin alpha-V [K06487]
pikfyve (132817202): 1-phosphatidylinositol 3-phosphate 5-kinase isoform X1 [K00921; EC 2.7.1.150]
132817227: abl interactor 2 [K05751]
itgb2 (132817242): integrin beta-2 [K06464]
132817267: fibronectin-like isoform X1 [K05717]
arpc2 (132817368): actin-related protein 2/3 complex subunit 2 [K05758]
132817406: C-X-C chemokine receptor type 4-like [K04189]
fgf5 (132817413): fibroblast growth factor 5 [K04358]
itga4 (132817503): integrin alpha-4 [K06483]
cfl2 (132817876): cofilin-2 [K05765]
132818010: bradykinin receptor B2 [K03916]
132818074: serine/threonine-protein kinase PAK 4-like [K05735; EC 2.7.11.1]
actn1 (132818127): alpha-actinin-1 isoform X1 [K05699]
chrm5b (132818178): muscarinic acetylcholine receptor M5b [K04133]
sos2 (132818310): son of sevenless homolog 2 isoform X1 [K03099]
132818315: RAC-alpha serine/threonine-protein kinase isoform X1 [K04456; EC 2.7.11.1]
132818435: bradykinin receptor B2 [K03916]
132818574: guanine nucleotide exchange factor VAV [K05730]
c8a (132818746): complement component C8 alpha chain [K03997]
132818787: fibroblast growth factor [K04358]
132819040: actin related protein 2/3 complex, subunit 5 [K05754]
132819067: guanine nucleotide-binding protein G(I)/G(S)/G(O) subunit gamma-12 [K04347]
pik3r3b (132819107): phosphoinositide-3-kinase, regulatory subunit 3b (gamma) isoform X1 [K02649]
132819169: gelsolin [K05768]
132819179: fibroblast growth factor [K04358]
132819372: muscarinic acetylcholine receptor M3 [K04131]
132819525: serine/threonine-protein kinase PAK 5-like isoform X1 [K05736; EC 2.7.11.1]
akt3a (132819668): RAC-gamma serine/threonine-protein kinase isoform X1 [K04456; EC 2.7.11.1]
ezrb (132819807): ezrin b [K08007]
132819832: cofilin [K05765]
132819837: son of sevenless [K03099]
132819906: actin-related protein 2 [K17260]
fgf16 (132820135): fibroblast growth factor 16 [K04358]
132820191: regulator of cell cycle RGCC [K26108]
arhgef6 (132820347): rho guanine nucleotide exchange factor 6 isoform X1 [K05729]
132820398: serine/threonine-protein kinase PAK 3 isoform X1 [K05733; EC 2.7.11.1]
msna (132820413): moesin a [K05762]
lpar4 (132820457): lysophosphatidic acid receptor 4 [K04275]
diaph2 (132820465): protein diaphanous homolog 2 isoform X1 [K05741]
rgcc (132820650): regulator of cell cycle RGCC isoform X1 [K26108]
tiam1a (132821023): rho guanine nucleotide exchange factor TIAM1 isoform X1 [K05731]
fgf9 (132821227): fibroblast growth factor 4A [K04358]
132821356: Rho guanine nucleotide exchange factor 4/29 [K05769]
132821357: Rho guanine nucleotide exchange factor 4/29 [K05769]
132821429: profilin [K05759]
pik3cb (132821912): phosphatidylinositol 4,5-bisphosphate 3-kinase catalytic subunit beta isoform [K00922; EC 2.7.1.153]
132821934: Rho guanine nucleotide exchange factor 4/29 [K05769]
132821958: serine/threonine-protein kinase PAK 2-like [K04410; EC 2.7.11.1]
brk1 (132822070): probable protein BRICK1 [K05752]
132822248: Ras homolog gene family, member A [K04513]
132822282: actin related protein 2/3 complex, subunit 4 [K05755]
raf1b (132822314): RAF proto-oncogene serine/threonine-protein kinase [K04366; EC 2.7.11.1]
pik3r1 (132822331): phosphatidylinositol 3-kinase regulatory subunit alpha isoform X1 [K02649]
fgd (132822332): faciogenital dysplasia isoform X1 [K05722]
132822485: coagulation factor II (thrombin) receptor [K03914]
iqgap2 (132822498): ras GTPase-activating-like protein IQGAP2 isoform X1 [K05767]
132822971: myosin regulatory light chain 9 [K12755]
132822974: proto-oncogene tyrosine-protein kinase Src-like [K05704; EC 2.7.10.2]
132823150: fibroblast growth factor [K04358]
132823253: fibroblast growth factor 1 [K18496]
cyfip2 (132823280): cytoplasmic FMR1-interacting protein 2 isoform X1 [K05749]
132823310: fibroblast growth factor receptor 4-like [K05095; EC 2.7.10.1]
132823408: thymosin, beta 4 [K05764]
apc (132823472): adenomatous polyposis coli protein isoform X1 [K02085]
pdgfrb (132823488): platelet-derived growth factor receptor beta isoform X1 [K05089; EC 2.7.10.1]
132823514: diaphanous 2 [K05741]
mylk3 (132823711): myosin light chain kinase 3 [K00907; EC 2.7.11.18]
fgf24 (132823844): fibroblast growth factor 24 [K04358]
bcar1 (132823971): breast cancer anti-estrogen resistance protein 1 isoform X1 [K05726]
chrm4a (132824152): muscarinic acetylcholine receptor M4 [K04132]
fgf4 (132824283): fibroblast growth factor 4 [K04358]
fgf3 (132824284): fibroblast growth factor 3 [K04358]
fgf19 (132824325): fibroblast growth factor 19 [K22603]
zmp:0000001167 (132824378): protein phosphatase 1 regulatory subunit 12A isoform X1 [K06270]
rras2 (132824439): ras-related protein R-Ras2 [K07830]
132824459: GTPase HRas [K02833]
f2 (132824537): prothrombin [K01313; EC 3.4.21.5]
132824540: insulin [K04526]
chrm2a (132824712): muscarinic acetylcholine receptor M2a [K04130]
lpar1 (132824720): lysophosphatidic acid receptor 1 [K04289]
ppp1r12a (132824834): protein phosphatase 1 regulatory subunit 12A isoform X1 [K06270]
132824894: phosphatidylinositol 4-phosphate 5-kinase type-1 beta-like isoform X1 [K00889; EC 2.7.1.68]
132824983: neural Wiskott-Aldrich syndrome protein [K23612]
braf (132825020): serine/threonine-protein kinase B-raf isoform X1 [K04365; EC 2.7.11.1]
132825167: platelet-derived growth factor subunit A [K04359]
gna12a (132825238): guanine nucleotide-binding protein subunit alpha-12a [K04346]
132825314: myosin heavy chain 9/10/11/14 [K10352]
132825385: Ras-related C3 botulinum toxin substrate 1 [K04392]
arpc1b (132825497): actin-related protein 2/3 complex subunit 1B [K05757]
132825499: actin related protein 2/3 complex, subunit 1A/1B [K05757]
actb2 (132825506): actin, cytoplasmic 2 [K05692]
c5 (132825699): complement C5 [K03994]
arpc5lb (132825849): actin related protein 2/3 complex, subunit 5-like, b [K05754]
gsna (132825876): gelsolin a isoform X1 [K05768]
vav2 (132825975): guanine nucleotide exchange factor VAV2 [K05730]
dock1 (132826251): dedicator of cytokinesis protein 1 isoform X1 [K13708]
132826283: fibroblast growth factor receptor 2-like isoform X1 [K05093; EC 2.7.10.1]
fgf8b (132826338): fibroblast growth factor 8b isoform X1 [K04358]
c9 (132826423): complement component C9 [K04000]
132826606: fibroblast growth factor 23 [K22428]
132826791: GTPase KRas [K07827]
132827118: myosin regulatory light chain 2 [K10351]
ppp1cc (132827119): serine/threonine-protein phosphatase PP1-gamma catalytic subunit A [K06269; EC 3.1.3.16]
arpc3 (132827121): actin-related protein 2/3 complex subunit 3 [K05756]
132827166: coagulation factor II (thrombin) receptor [K03914]
132827187: paxillin-like isoform X1 [K05760]
mapk1 (132827194): mitogen-activated protein kinase 1 [K04371; EC 2.7.11.24]
crkl (132827236): crk-like protein [K04438]
132827448: protein phosphatase Slingshot homolog 1-like [K05766; EC 3.1.3.16, 3.1.3.48]
132827645: myosin heavy chain 9/10/11/14 [K10352]
itgb4 (132827702): integrin beta-4 isoform X1 [K06525]
132827966: BAI1-associated protein 2 [K05627]
gna13a (132828016): guanine nucleotide-binding protein subunit alpha-13a [K04639]
132828025: actin, cytoplasmic type 5 [K05692]
rac3a (132828036): ras-related C3 botulinum toxin substrate 3a [K07861]
132828171: fibroblast growth factor [K04358]
rhocb (132828303): rho-related GTP-binding protein RhoA-D [K04513]
132828413: protein phosphatase 1 regulatory subunit 12B [K12329]
nras (132828445): GTPase NRas [K07828]
132828619: fibroblast growth factor receptor 3-like isoform X1 [K05094; EC 2.7.10.1]
fgf22 (132828868): fibroblast growth factor 22 [K04358]
map2k2a (132829027): dual specificity mitogen-activated protein kinase kinase 2a [K04369; EC 2.7.12.2]
apc2 (132829207): adenomatous polyposis coli protein 2 [K02085]
132829234: phosphatidylinositol 4-phosphate 5-kinase type-1 gamma-like isoform X1 [K00889; EC 2.7.1.68]
132829722: Rho guanine nucleotide exchange factor 12 [K07532]
132829809: complement component 7 [K03996]
wasf2 (132829889): wiskott-Aldrich syndrome protein family member 2 [K05748]
132829913: profilin [K05759]
132829929: Ras homolog gene family, member A [K04513]
slc9a1a (132830143): sodium/hydrogen exchanger 1 [K05742]
132830247: lysophosphatidic acid receptor 2 [K04291]
limk1a (132830305): LIM domain kinase 1a isoform X1 [K05743; EC 2.7.11.1]
ssh2a (132830329): protein phosphatase Slingshot homolog 2 isoform X1 [K05766; EC 3.1.3.16, 3.1.3.48]
enah (132830348): protein enabled homolog [K05746]
132830416: integrin alpha-E-like [K06524]
si:ch211-167j9.5 (132830486): tyrosine kinase receptor Cad96Ca [K05093; EC 2.7.10.1]
crk (132830512): adapter molecule crk [K04438]
git1 (132830558): ARF GTPase-activating protein GIT1 isoform X1 [K05737]
132830564: myosin regulatory light chain 10 [K12756]
132830713: integrin alpha 8 [K06584]
132830892: myosin light chain kinase, smooth muscle-like [K00907; EC 2.7.11.18]
132830920: integrin beta-3-like [K06493]
132831016: phosphatidylinositol 5-phosphate 4-kinase type-2 beta isoform X1 [K00920; EC 2.7.1.149]
itga3b (132831019): integrin alpha-3b [K06482]
ppp1cb (132831101): serine/threonine-protein phosphatase PP1-beta catalytic subunit [K06269; EC 3.1.3.16]
132831165: Ras-related protein R-Ras2 [K07830]
132831243: protein phosphatase 1 regulatory subunit 12C [K17457]
132831254: myosin heavy chain 9/10/11/14 [K10352]
132831333: platelet-derived growth factor subunit B [K17386]
132831454: GTPase KRas [K07827]
132831467: profilin [K05759]
132831498: Ras-related C3 botulinum toxin substrate 1 [K04392]
132831499: Ras-related C3 botulinum toxin substrate 1 [K04392]
132831524: guanine nucleotide-binding protein subunit alpha-12 [K04346]
mylk4b (132832260): myosin light chain kinase 3 [K00907; EC 2.7.11.18]
132832439: muscarinic acetylcholine receptor M2 [K04130]
132832456: muscarinic acetylcholine receptor M2 [K04130]
132832579: muscarinic acetylcholine receptor M2 [K04130]
132832582: muscarinic acetylcholine receptor M2 [K04130]
132832584: muscarinic acetylcholine receptor M2 [K04130]
132832585: muscarinic acetylcholine receptor M2 [K04130]
132832587: muscarinic acetylcholine receptor M2 [K04130]
132832591: muscarinic acetylcholine receptor M2 [K04130]
132832592: muscarinic acetylcholine receptor M2 [K04130]
132832593: muscarinic acetylcholine receptor M2 [K04130]
132832594: muscarinic acetylcholine receptor M2 [K04130]
132832595: muscarinic acetylcholine receptor M2 [K04130]
132832597: muscarinic acetylcholine receptor M2 [K04130]
132832599: muscarinic acetylcholine receptor M2 [K04130]
132832602: muscarinic acetylcholine receptor M2 [K04130]
132832605: muscarinic acetylcholine receptor M2 [K04130]
132832606: muscarinic acetylcholine receptor M2 [K04130]
132832607: muscarinic acetylcholine receptor M2 [K04130]
pdgfc (132833271): platelet-derived growth factor C [K05450]
fgf2 (132833422): fibroblast growth factor 2 [K18497]
132833455: myosin regulatory light chain 5 [K12753]
cdc42 (132833674): cell division control protein 42 homolog [K04393]
pik3cd (132833826): phosphatidylinositol 4,5-bisphosphate 3-kinase catalytic subunit delta isoform [K00922; EC 2.7.1.153]
map2k1 (132834257): dual specificity mitogen-activated protein kinase kinase 1 [K04368; EC 2.7.12.2]
itga11a (132834389): integrin alpha-11a isoform X1 [K06587]
fgf7 (132834394): fibroblast growth factor 7 [K04358]
132834481: paxillin-like [K05760]
rock2a (132834548): rho-associated protein kinase 2 isoform X1 [K17388; EC 2.7.11.39]
iqgap1 (132834848): ras GTPase-activating-like protein IQGAP1 [K16848]
132834896: vinculin [K05700]
132834992: C-X-C motif chemokine 12 [K10031]
132834996: C-X-C motif chemokine 12 [K10031]
132835178: lysophosphatidic acid receptor 4 [K04275]
132835257: profilin [K05759]
132835280: lysophosphatidic acid receptor 4 [K04275]
132835344: phosphatidylinositol 4,5-bisphosphate 3-kinase catalytic subunit alpha isoform [K00922; EC 2.7.1.153]
lpar2a (132835958): lysophosphatidic acid receptor 2a [K04291]
132836055: guanine nucleotide exchange factor VAV [K05730]
132836095: cofilin [K05765]
132836323: muscarinic acetylcholine receptor M2 [K04130]
arhgap35a (132836577): rho GTPase-activating protein 35 [K05732]
132836592: actinin alpha 1/4 [K05699]
pak4 (132836593): serine/threonine-protein kinase PAK 4 [K05734; EC 2.7.11.1]
132836721: RAC-beta serine/threonine-protein kinase isoform X1 [K04456; EC 2.7.11.1]
wasf1 (132836827): actin-binding protein WASF1 isoform X1 [K05753]
132836850: fibroblast growth factor receptor 1-like isoform X1 [K04362; EC 2.7.10.1]
132836900: profilin [K05759]
132836918: fibroblast growth factor [K04358]
myl7 (132837052): myosin regulatory light chain 2, atrial isoform [K12754]

Compounds on the reference map, across all species
1-Acyl-sn-glycerol 3-phosphate; Acetylcholine; 1-Phosphatidyl-D-myo-inositol 4,5-bisphosphate; Phosphatidylinositol-3,4,5-trisphosphate; 1-Phosphatidyl-1D-myo-inositol 3,4-bisphosphate

Related pathways
MAPK signaling pathway; Focal adhesion; Adherens junction
